EMBL GEMs Methylophaga lonarensis MPL: Glutamate metabolism
Organism: Methylophaga lonarensis MPL
4 reactions and 5 genes.
The model file names no subsystems; reactions are grouped by the subsystem or pathway that their identifiers have in BiGG, VMH, KEGG or MetaCyc, so a group may be only a fragment of its pathway.

- ATP + L-Glutamate + Ammonium => ADP + L-Glutamine + H+ + Phosphate in the cytosol. Glutamine synthetase (EC 6.3.1.2), encoded by WP_009726371.1.
- L-Glutamine + H2O => L-Glutamate + Ammonium in the cytosol. Glutaminase (EC 6.3.5.5), encoded by WP_009725476.1.
- L-Glutamate + H2O + Nicotinamide adenine dinucleotide phosphate <=> 2-Oxoglutarate + H+ + Nicotinamide adenine dinucleotide phosphate - reduced + Ammonium in the cytosol. Glutamate dehydrogenase (NADP) (EC 1.4.1.4), encoded by WP_009727380.1.
- 2-Oxoglutarate + L-Glutamine + H+ + Nicotinamide adenine dinucleotide phosphate - reduced => 2 L-Glutamate + Nicotinamide adenine dinucleotide phosphate in the cytosol. Glutamate synthase (NADPH) (EC 1.4.1.13), encoded by WP_009725211.1 and WP_040576731.1.

Genes: WP_009726371.1, WP_009727380.1, WP_009725476.1, WP_009725211.1, WP_040576731.1